Pathway: Biotin metabolism - Metallosphaera hakonensis JCM 8857 = DSM 7519
KEGG pathway mhk00780
Organism: Metallosphaera hakonensis JCM 8857 = DSM 7519 (Prokaryotes > Archaea > Thermoproteota > Metallosphaera)
Derived from the reference map by orthology, which does not show that the pathway is active here.
Class: Metabolism > Metabolism of cofactors and vitamins

[Reactions]
3-Ketoglutaryl-[acp] methyl ester => 3-Hydroxyglutaryl-[acp] methyl ester. 3-Ketoglutaryl-[acp] methyl ester + NADPH + H+ <=> 3-Hydroxyglutaryl-[acp] methyl ester + NADP+ (R10116, EC 1.1.1.100). Catalysed by 3-oxoacyl-[acyl-carrier protein] reductase: DFR87_01075, DFR87_08130, DFR87_09855.
3-Ketopimeloyl-[acp] methyl ester => 3-Hydroxypimeloyl-[acp] methyl ester. 3-Ketopimeloyl-[acp] methyl ester + NADPH + H+ <=> 3-Hydroxypimeloyl-[acp] methyl ester + NADP+ (R10120, EC 1.1.1.100). Catalysed by 3-oxoacyl-[acyl-carrier protein] reductase: DFR87_01075, DFR87_08130, DFR87_09855.
Biotin => Biotinyl-5'-AMP. ATP + Biotin <=> Diphosphate + Biotinyl-5'-AMP (R01074, EC 6.3.4.15). Catalysed by BirA family transcriptional regulator, biotin operon repressor / biotin---[acetyl-CoA-carboxylase] ligase: DFR87_08445.
Biotinyl-5'-AMP => Holo-[carboxylase]. Biotinyl-5'-AMP + Apo-[carboxylase] <=> AMP + Holo-[carboxylase] (R05145, EC 6.3.4.15). Catalysed by BirA family transcriptional regulator, biotin operon repressor / biotin---[acetyl-CoA-carboxylase] ligase: DFR87_08445.
